Glycerophospholipid metabolism in Nakamurella flava

Class: Membrane lipid metabolism. Proteins placed by automatic annotation (unreviewed entries).

Member: glycerol-3-phosphate dehydrogenase [NAD(P)(+)] (EC 1.1.1.94); glycerol-3-phosphate dehydrogenase (NAD(+)) (EC 1.1.1.8). Genes: gpsA (FDO65_07570, A0A4U6QNG0)
  sn-glycerol 3-phosphate + NAD(+) = dihydroxyacetone phosphate + NADH + H(+) [RHEA:11092]
  sn-glycerol 3-phosphate + NADP(+) = dihydroxyacetone phosphate + NADPH + H(+) [RHEA:11096]
